Lipid metabolism > lipid degradation > fatty acid degradation > glyoxylate cycle > isocitrate lyase
Triticum turgidum, MapMan bin assignment (PLAZA 5.0)

Identifier: 5.7.3.6.3
Parent bin: Lipid metabolism > lipid degradation > fatty acid degradation > glyoxylate cycle

Genes assigned to this bin (2):
- TRITD2Av1G086060
- TRITD2Bv1G091240
